IMP biosynthesis via de novo pathway in Pelistega europaea

Class: Purine metabolism. Proteins placed by automatic annotation (unreviewed entries).

Sub-pathway: IMP from 5-formamido-1-(5-phospho-D-ribosyl)imidazole-4-carboxamide
Step 1 of 1: IMP cyclohydrolase (EC 3.5.4.10); phosphoribosylaminoimidazolecarboxamide formyltransferase (EC 2.1.2.3). Genes: purH (HKX40_06340, A0A7Y4P458)
  IMP + H2O = 5-formamido-1-(5-phospho-D-ribosyl)imidazole-4-carboxamide [RHEA:18445]
  (6R)-10-formyltetrahydrofolate + 5-amino-1-(5-phospho-beta-D-ribosyl)imidazole-4-carboxamide = 5-formamido-1-(5-phospho-D-ribosyl)imidazole-4-carboxamide + (6S)-5,6,7,8-tetrahydrofolate [RHEA:22192]

Sub-pathway: N(1)-(5-phospho-D-ribosyl)glycinamide from 5-phospho-alpha-D-ribose 1-diphosphate
Step 1 of 2: amidophosphoribosyltransferase (EC 2.4.2.14). Genes: purF (HKX40_01940, A0A7Y4L8G1)
  5-phospho-beta-D-ribosylamine + L-glutamate + diphosphate = 5-phospho-alpha-D-ribose 1-diphosphate + L-glutamine + H2O [RHEA:14905]
Step 2 of 2: phosphoribosylamine--glycine ligase (EC 6.3.4.13). Genes: purD (HKX40_08395, A0A7Y4LCY8)
  5-phospho-beta-D-ribosylamine + glycine + ATP = N(1)-(5-phospho-beta-D-ribosyl)glycinamide + ADP + phosphate + H(+) [RHEA:17453]

Sub-pathway: N(2)-formyl-N(1)-(5-phospho-D-ribosyl)glycinamide from N(1)-(5-phospho-D-ribosyl)glycinamide (10-formyl THF route)
Step 1 of 1: phosphoribosylglycinamide formyltransferase 1 (EC 2.1.2.2). Genes: purN (HKX40_02865, A0A7Y4L8U3)
  N(1)-(5-phospho-beta-D-ribosyl)glycinamide + (6R)-10-formyltetrahydrofolate = N(2)-formyl-N(1)-(5-phospho-beta-D-ribosyl)glycinamide + (6S)-5,6,7,8-tetrahydrofolate + H(+) [RHEA:15053]

Sub-pathway: 5-amino-1-(5-phospho-D-ribosyl)imidazole from N(2)-formyl-N(1)-(5-phospho-D-ribosyl)glycinamide
Step 1 of 2: phosphoribosylformylglycinamidine synthase (EC 6.3.5.3). Genes: purL (HKX40_09330, A0A7Y4LB47)
  N(2)-formyl-N(1)-(5-phospho-beta-D-ribosyl)glycinamide + L-glutamine + ATP + H2O = 2-formamido-N(1)-(5-O-phospho-beta-D-ribosyl)acetamidine + L-glutamate + ADP + phosphate + H(+) [RHEA:17129]
Step 2 of 2: phosphoribosylformylglycinamidine cyclo-ligase (EC 6.3.3.1). Genes: purM (HKX40_08990, A0A7Y4P5Y8)
  2-formamido-N(1)-(5-O-phospho-beta-D-ribosyl)acetamidine + ATP = 5-amino-1-(5-phospho-beta-D-ribosyl)imidazole + ADP + phosphate + H(+) [RHEA:23032]

Sub-pathway: 5-amino-1-(5-phospho-D-ribosyl)imidazole-4-carboxylate from 5-amino-1-(5-phospho-D-ribosyl)imidazole (N5-CAIR route)
Step 1 of 2: 5-(carboxyamino)imidazole ribonucleotide synthase (EC 6.3.4.18). Genes: purK (HKX40_05440, A0A7Y4P6B1)
  5-amino-1-(5-phospho-beta-D-ribosyl)imidazole + hydrogencarbonate + ATP = 5-carboxyamino-1-(5-phospho-D-ribosyl)imidazole + ADP + phosphate + 2 H(+) [RHEA:19317]
Step 2 of 2: 5-(carboxyamino)imidazole ribonucleotide mutase (EC 5.4.99.18). Genes: purE (HKX40_05445, A0A7Y4P4J9)
  5-carboxyamino-1-(5-phospho-D-ribosyl)imidazole + H(+) = 5-amino-1-(5-phospho-D-ribosyl)imidazole-4-carboxylate [RHEA:13193]

Sub-pathway: 5-amino-1-(5-phospho-D-ribosyl)imidazole-4-carboxamide from 5-amino-1-(5-phospho-D-ribosyl)imidazole-4-carboxylate
Step 1 of 2: phosphoribosylaminoimidazolesuccinocarboxamide synthase (EC 6.3.2.6). Genes: purC (HKX40_05450, A0A7Y4L9S3)
  5-amino-1-(5-phospho-D-ribosyl)imidazole-4-carboxylate + L-aspartate + ATP = (2S)-2-[5-amino-1-(5-phospho-beta-D-ribosyl)imidazole-4-carboxamido]succinate + ADP + phosphate + 2 H(+) [RHEA:22628]
Step 2 of 2: adenylosuccinate lyase (EC 4.3.2.2). Genes: purB (HKX40_04810, A0A7Y4P4F9)
  (2S)-2-[5-amino-1-(5-phospho-beta-D-ribosyl)imidazole-4-carboxamido]succinate = 5-amino-1-(5-phospho-beta-D-ribosyl)imidazole-4-carboxamide + fumarate [RHEA:23920]
  N(6)-(1,2-dicarboxyethyl)-AMP = fumarate + AMP [RHEA:16853]
